Organism: Marinomonas alcarazii. Proteins placed by automatic annotation (unreviewed entries).

Other members. Genes: opgD (DFP75_1133, A0A318UNZ1), DFP75_101171 (A0A318V5N4)

Pathway: osmoregulated periplasmic glucan (OPG) biosynthesis (glycan metabolism) in Marinomonas alcarazii.
